Organism: Sutterella wadsworthensis 2_1_59BFAA. Proteins placed by automatic annotation (unreviewed entries).

Member: pyruvate, water dikinase (EC 2.7.9.2). Genes: HMPREF9465_01037 (K1JUF9)
  pyruvate + ATP + H2O = phosphoenolpyruvate + AMP + phosphate + 2 H(+) [RHEA:11364]
Member: glucose-6-phosphate isomerase (EC 5.3.1.9). Genes: pgi (HMPREF9465_00516, K1KJI6)
  alpha-D-glucose 6-phosphate = beta-D-fructose 6-phosphate [RHEA:11816]
Member: triose-phosphate isomerase (EC 5.3.1.1). Genes: tpiA (HMPREF9465_00268, K1K0C7)
  D-glyceraldehyde 3-phosphate = dihydroxyacetone phosphate [RHEA:18585]

Pathway: gluconeogenesis (carbohydrate biosynthesis) in Sutterella wadsworthensis 2_1_59BFAA.
